Phosphatidylglycerol biosynthesis in Setaria italica

Organism: Setaria italica. PlantSEED functional roles with their genes and reactions; genes were assigned by protein similarity to curated Arabidopsis enzymes.

Glycerol-3-phosphate dehydrogenase [NAD+] (EC 1.1.1.8)
  genes: Si029916m, Si021974m, Si001343m, Si001390m, Si001951m
  NAD + Glycerol-3-phosphate <=> NADH + H+ + Glycerone-phosphate
Glycerol-3-phosphate acyltransferase (EC 2.3.1.15)
  genes: Si030220m, Si026175m, Si004594m, Si035084m, Si021707m, Si002680m, Si035674m
  Glycerol-3-phosphate + Acyl-[acyl-carrier protein] <=> ACP + ACYL-SN-GLYCEROL-3P
  Glycerol-3-phosphate + Palmitoyl-CoA <=> CoA + 1-Palmitoylglycerol 3-phosphate
  Glycerol-3-phosphate + strcoa <=> CoA + 1-octadecanoyl-sn-glycerol 3-phosphate
1-acyl-sn-glycerol-3-phosphate acyltransferase (EC 2.3.1.51)
  genes: Si028837m, Si025097m, Si026515m, Si025155m, Si003996m, Si022242m, Si022261m, Si001835m, Si039169m, Si022821m
  Acyl-[acyl-carrier protein] + ACYL-SN-GLYCEROL-3P <=> ACP + L-PHOSPHATIDATE
  Palmitoyl-CoA + 1-Palmitoylglycerol 3-phosphate <=> CoA + dipalmitoyl phosphatidate
Phosphatidate cytidylyltransferase (EC 2.7.7.41)
  genes: Si017452m, Si001560m, Si029933m
  CTP + H+ + dipalmitoyl phosphatidate <=> PPi + CDP-1,2-dipalmitoylglycerol
  CTP + H+ + 1,2-(9Z-octadecenoyl)-sn-glycero-3-phosphate <=> PPi + CDP-1,2-dioctadecenoylglycerol
CDP-diacylglycerol--glycerol-3-phosphate 3-phosphatidyltransferase (EC 2.7.8.5)
  genes: Si035919m
  Glycerol-3-phosphate + CDP-1,2-dipalmitoylglycerol <=> CMP + H+ + 1,2-dipalmitoyl-phosphatidylglycerol-phosphate
  Glycerol-3-phosphate + CDP-1-18:1(9Z)-2-16:0-glycerol <=> CMP + H+ + phosphatidylglycerophosphate (1-18:1(9Z), 2-16:1)

Class: Lipids

MetaCyc pathways covered: CDP-diacylglycerol biosynthesis I; CDP-diacylglycerol biosynthesis II; phosphatidylglycerol biosynthesis I (plastidic); phosphatidylglycerol biosynthesis II (non-plastidic)